# Protein biosynthesis > ribosome biogenesis > large ribosomal subunit (LSU) > LSU proteome > component RPL5

Organism: Pisum sativum
Source: MapMan bin assignment (PLAZA 5.0)

Genes assigned to this bin (5):
Psat4g158720 Psat3g173520 Psat1g211240 Psat0s709g0080 Psat0s1164g0040

Identifier: 17.1.2.1.3
Parent bin: Protein biosynthesis > ribosome biogenesis > large ribosomal subunit (LSU) > LSU proteome
